Organism: Oryza brachyantha
Source: MapMan bin assignment (PLAZA 5.0)

Receptor activities (17):
LOC102699866, LOC102709073, LOC102713160, LOC102713368, LOC102713703, LOC102715450, LOC102719655, LOC102721740, OB01G37630, OB02G18340, OB02G19760, OB03G23890, OB05G16630, OB06G24710, OB07G10590, OB07G21290, OB10G26470

Signal transducer (1):
LOC102722420

Signal transducer (1):
- LOC102704424 (E3 ubiquitin-protein ligase KEG)

Signal transducer (1):
OB03G22280

Modulator (1):
- LOC102717356 (magnesium-chelatase subunit ChlH, chloroplastic)

Modulator (1):
LOC102721696

MapMan bin: Phytohormone action > abscisic acid > perception and signalling
Identifier: 11.1.2
Parent bin: Phytohormone action > abscisic acid
Child terms with annotated genes: Phytohormone action > abscisic acid > perception and signalling > receptor activities (17); Phytohormone action > abscisic acid > perception and signalling > signal transducer (AIP2) (1); Phytohormone action > abscisic acid > perception and signalling > signal transducer (KEG) (1); Phytohormone action > abscisic acid > perception and signalling > signal transducer (SDIR1) (1); Phytohormone action > abscisic acid > perception and signalling > perception modulator (ABAR) (1); Phytohormone action > abscisic acid > perception and signalling > perception modulator (SOAR) (1)
